Pathway: Aminobenzoate degradation - Metallosphaera cuprina
KEGG pathway mcn00627
Organism: Metallosphaera cuprina (Prokaryotes > Archaea > Thermoproteota > Metallosphaera)
Genes are placed on KEGG's reference pathway by orthology. The organism may not use every step.
Class: Metabolism > Xenobiotics biodegradation and metabolism

## Reactions
* Benzoyl phosphate => Benzoate. Benzoyl phosphate + H2O <=> Benzoate + Orthophosphate (R01421, EC 3.6.1.7). Catalysed by acylphosphatase: Mcup_0535.
* Phenol => 4-Hydroxybenzoate. 4-Hydroxybenzoate <=> Phenol + CO2 (R01238, EC 4.1.1.61). Catalysed by flavin prenyltransferase: Mcup_0087.
* Crotonoyl-CoA => (S)-3-Hydroxybutanoyl-CoA. (S)-3-Hydroxybutanoyl-CoA <=> Crotonoyl-CoA + H2O (R03026, EC 4.2.1.17). Catalysed by enoyl-CoA hydratase: Mcup_1693.
